Organism: Fragaria vesca
Source: MapMan bin assignment (PLAZA 5.0)

Genes assigned to this bin (31):
FvH4_2g05270, FvH4_7g26210, FvH4_4g26710, FvH4_3g27680, FvH4_6g35120, FvH4_6g17500, FvH4_2g36530, FvH4_1g16410, FvH4_5g06700, FvH4_4g06060, FvH4_2g19550, FvH4_4g36460, FvH4_6g10640, FvH4_6g22890, FvH4_7g27020, FvH4_3g40840, FvH4_1g04150, FvH4_2g12190, FvH4_6g09530, FvH4_4g26970, FvH4_7g30900, FvH4_7g25350, FvH4_6g36540, FvH4_2g33931, FvH4_1g25560,
FvH4_1g16750, FvH4_1g09030, FvH4_5g17570, FvH4_4g24010, FvH4_3g10210, FvH4_5g03900

MapMan bin: Protein modification > phosphorylation > TKL protein kinase superfamily > protein kinase (LRR-III)
Identifier: 18.4.1.3
Parent bin: Protein modification > phosphorylation > TKL protein kinase superfamily
